UMP biosynthesis via salvage pathway in Colletotrichum asianum

Class: Pyrimidine metabolism. Proteins placed by automatic annotation (unreviewed entries).

Sub-pathway: UMP from uridine
Step 1 of 1: uridine/cytidine kinase (EC 2.7.1.48). Genes: GQ607_000853 (A0A8H3ZTW1)
  uridine + ATP = UMP + ADP + H(+) [RHEA:16825]
  cytidine + ATP = CMP + ADP + H(+) [RHEA:24674]
